Pyrimidine metabolism in Lactobacillus rossiae DSM 15814
Subsystem of EMBL GEMs Lactobacillus rossiae DSM 15814, a genome-scale metabolic model of Lactobacillus rossiae DSM 15814. It holds 4 reactions and 3 genes.
The model file names no subsystems; reactions are grouped by the subsystem or pathway that their identifiers have in BiGG, VMH, KEGG or MetaCyc, so a group may be only a fragment of its pathway.

1. DCMP deaminase, EC 3.5.4.12
   DCMP + H+ + H2O <-> DUMP + Ammonium  (cytosol)
   Genes: WP_017262031.1

2. Pyrimidine-nucleoside phosphorylase (cytosine), EC 2.4.2.2
   Cytosine + Alpha-D-Ribose 1-phosphate -> Cytidine + Phosphate  (cytosol)
   Genes: WP_017262857.1

3. ITP:cytidine 5'-phosphotransferase, EC 2.7.1.48
   Cytidine + ITP -> CMP + H+ + IDP  (cytosol)
   Genes: WP_017261735.1

4. Uridine kinase (ITP:Uridine), EC 2.7.1.48
   ITP + Uridine -> H+ + IDP + UMP  (cytosol)
   Genes: WP_017261735.1